Ribosome 30S subunit in Pseudoroseomonas cervicalis PL22-11A

Genome GCF_027920465.1 (Alphaproteobacteria); 21 of 21 orthologous groups present.

- RpsA, Ribosomal protein S1 (COG0539): PFY06_RS01225 (WP_271136645.1, 569 aa)
- RpsB, Ribosomal protein S2 (COG0052): PFY06_RS12455 (WP_271135558.1, 273 aa)
- RpsC, Ribosomal protein S3 (COG0092): PFY06_RS16970 (WP_256022434.1, 225 aa)
- RpsD, Ribosomal protein S4 or related protein (COG0522): PFY06_RS04235 (WP_271137173.1, 205 aa)
- RpsE, Ribosomal protein S5 (COG0098): PFY06_RS16915 (WP_007004419.1, 202 aa)
- RpsF, Ribosomal protein S6 (COG0360): PFY06_RS03740 (WP_271137084.1, 156 aa)
- RpsG, Ribosomal protein S7 (COG0049): PFY06_RS17015 (WP_271136365.1, 158 aa)
- RpsH, Ribosomal protein S8 (COG0096): PFY06_RS16930 (WP_271136356.1, 132 aa)
- RpsI, Ribosomal protein S9 (COG0103): PFY06_RS07145 (WP_007004145.1, 164 aa)
- RpsJ, Ribosomal protein S10 (COG0051): PFY06_RS17005 (WP_007004401.1, 102 aa)
- RpsK, Ribosomal protein S11 (COG0100): PFY06_RS16885 (WP_040613074.1, 130 aa)
- RpsL, Ribosomal protein S12 (COG0048): PFY06_RS17020 (WP_007004399.1, 123 aa)
- RpsM, Ribosomal protein S13 (COG0099): PFY06_RS16890 (WP_040613072.1, 125 aa)
- RpsN, Ribosomal protein S14 (COG0199): PFY06_RS16935 (WP_007004415.1, 101 aa)
- RpsO, Ribosomal protein S15P/S13E (COG0184): PFY06_RS00815 (WP_271136573.1, 89 aa)
- RpsP, Ribosomal protein S16 (COG0228): PFY06_RS14425 (WP_271135913.1, 113 aa)
- RpsQ, Ribosomal protein S17 (COG0186): PFY06_RS16955 (WP_271136358.1, 93 aa)
- RpsR, Ribosomal protein S18 (COG0238): PFY06_RS03735 (WP_007003584.1, 93 aa)
- RpsS, Ribosomal protein S19 (COG0185): PFY06_RS16980 (WP_007004406.1, 92 aa)
- RpsT, Ribosomal protein S20 (COG0268): PFY06_RS17410 (WP_271136428.1, 92 aa)
- RpsU, Ribosomal protein S21 (COG0828): PFY06_RS13545 (WP_007006360.1, 67 aa)
